Organism: Plasmodium reichenowi. Proteins placed by automatic annotation (unreviewed entries).

Member: adenosine deaminase (EC 3.5.4.4). Genes: PRCDC_1028900 (A0A060RYS2)
  adenosine + H2O + H(+) = inosine + NH4(+) [RHEA:24408]

Pathway: purine nucleoside salvage (purine metabolism) in Plasmodium reichenowi.
